urate conversion to allantoin II

Organism: Solanum melongena
Source: EggplantCyc enzyme list, placed on PMN pathways by enzyme name (computationally predicted pathway/genome database)

Reactions in order:
1. urate + NADH + H+ + dioxygen => (S)-5-hydroxyisourate + NAD+ + H2O (EC 1.14.13.113; RXN-11186)
   enzyme: FAD-dependent urate hydroxylase, encoded by SME2.5_00141.1_G00002.1
2. (S)-5-hydroxyisourate + H2O => (S)-2-oxo-4-hydroxy-4-carboxy-5-ureidoimidazoline + H+ (EC 3.5.2.17; 3.5.2.17-RXN)
   enzyme: 5-hydroxyisourate hydrolase, encoded by SME2.5_01614.1_G00003.1
3. H+ + (S)-2-oxo-4-hydroxy-4-carboxy-5-ureidoimidazoline => (S)-(+)-allantoin + CO2 (EC 4.1.1.97; RXN-6201)
   enzyme: 5-hydroxy-2-oxo-4-ureido-2,5-dihydro-1H imidazole-5-carboxylate decarboxylase, encoded by SME2.5_01614.1_G00003.1

Genes (2): SME2.5_00141.1_G00002.1, SME2.5_01614.1_G00003.1

Identifier: PWY-7394
Pathway class: Urate Degradation
Linked pathways: (S)-(+)-allantoin -> Allantoin Degradation
Evidence in the reference record: computational

Summary (from the reference record of this pathway):
Summary from MetaCyc:

The purine degradation pathway plays an important role in nitrogen metabolism in most organisms. The final product of de novo purine biosynthesis, IMP, is degraded through sequential enzymatic steps into urate, which contains a high level of nitrogen [PMID 11891236] (see purine nucleotides degradation II (aerobic)). In most organisms, including some bacteria, plants, and certain animals, urate is metabolized via a common pathway, producing the stereospecific form (S)-(+)-allantoin as the final product [PMID 16317038]. Some organisms that are not able to degrade urate include humans, apes, birds and reptiles [PMID 16462750].

It has previously been thought that allantoin is formed from urate in a single step, catalyzed by urate oxidase. However, it is now established that the process involves three different enzymes [PMID 16462750]. In the first step of the pathway urate is oxidized to (S)-5-hydroxyisourate. There are four analogous types of urate hydroxylase enzymes, all of which hydroxylate urate to (S)-5-hydroxyisourate. The first type, encoded by the G-10284 gene, was discovered in Glycine max [PMID 16593585]. The other three types are represented by the HpxO from Klebsiella pneumoniae [PMID 19260710], HpyO from Xanthomonas campestris [PMID 23760935], and PuuD from Agrobacterium tumefaciens [PMID 26349049].

(S)-5-hydroxyisourate is relatively unstable, and indeed decomposes in vitro to yield allantoin. However, this spontaneous reaction is unlikely to be physiologically relevant, because spontaneous decomposition yields racemic allantoin, while organisms contain mostly the (S)-(+)-allantoin enantiomer.

An enzyme that catalyzes the hydrolysis of the N1-C6 bond of (S)-5-hydroxyisourate, forming (S)-2-oxo-4-hydroxy-4-carboxy-5-ureidoimidazoline, has been discovered and isolated from Glycine max [PMID 10567345]. An enzyme that catalyzes the decarboxylation of (S)-2-oxo-4-hydroxy-4-carboxy-5-ureidoimidazoline to (S)-(+)-allantoin was first discovered in mouse [PMID 16462750] and eventually purified from Klebsiella pneumoniae [PMID 20826786].
